Organism: Pseudonocardia oroxyli. Proteins placed by automatic annotation (unreviewed entries).

Sub-pathway: iminoaspartate from L-aspartate (oxidase route)
Step 1 of 1: L-aspartate oxidase (EC 1.4.3.16). Genes: SAMN05216377_101371 (A0A1G7EGQ2)
  L-aspartate + O2 = iminosuccinate + H2O2 [RHEA:25876]

Sub-pathway: nicotinate D-ribonucleotide from nicotinate
Step 1 of 1: nicotinate phosphoribosyltransferase (EC 6.3.4.21). Genes: SAMN05216377_11351 (A0A1G7VHG0)
  5-phospho-alpha-D-ribose 1-diphosphate + nicotinate + ATP + H2O = nicotinate beta-D-ribonucleotide + ADP + phosphate + diphosphate [RHEA:36163]

Sub-pathway: quinolinate from iminoaspartate
Step 1 of 1: quinolinate synthase (EC 2.5.1.72). Genes: nadA (SAMN05216377_101372, A0A1G7EGU4)
  iminosuccinate + dihydroxyacetone phosphate = quinolinate + phosphate + 2 H2O + H(+) [RHEA:25888]

Sub-pathway: nicotinate D-ribonucleotide from quinolinate
Step 1 of 1: nicotinate-nucleotide diphosphorylase (carboxylating) (EC 2.4.2.19). Genes: SAMN05216377_101370 (A0A1G7EGM2)
  nicotinate beta-D-ribonucleotide + CO2 + diphosphate = quinolinate + 5-phospho-alpha-D-ribose 1-diphosphate + 2 H(+) [RHEA:12733]

Sub-pathway: deamido-NAD(+) from nicotinate D-ribonucleotide
Step 1 of 1: nicotinate-nucleotide adenylyltransferase (EC 2.7.7.18). Genes: nadD (SAMN05216377_1141, A0A1G7W429)
  nicotinate beta-D-ribonucleotide + ATP + H(+) = deamido-NAD(+) + diphosphate [RHEA:22860]

Sub-pathway: NAD(+) from deamido-NAD(+) (L-Gln route)
Step 1 of 1: NAD(+) synthase (glutamine-hydrolyzing) (EC 6.3.5.1). Genes: nadE (SAMN05216377_112203, A0A1G7UYQ2)
  deamido-NAD(+) + L-glutamine + ATP + H2O = L-glutamate + AMP + diphosphate + NAD(+) + H(+) [RHEA:24384]

Pathway: NAD(+) biosynthesis (cofactor biosynthesis) in Pseudonocardia oroxyli.
